NAD(+) biosynthesis in Pelagibaculum spongiae

Class: Cofactor biosynthesis. Proteins placed by automatic annotation (unreviewed entries).

Sub-pathway: NAD(+) from deamido-NAD(+) (L-Gln route)
Step 1 of 1: NAD(+) synthase (glutamine-hydrolyzing) (EC 6.3.5.1). Genes: nadE (DC094_20855, A0A2V1GQA8)
  deamido-NAD(+) + L-glutamine + ATP + H2O = L-glutamate + AMP + diphosphate + NAD(+) + H(+) [RHEA:24384]

Sub-pathway: iminoaspartate from L-aspartate (oxidase route)
Step 1 of 1: L-aspartate oxidase (EC 1.4.3.16). Genes: DC094_18945 (A0A2V1GWB4)
  L-aspartate + O2 = iminosuccinate + H2O2 [RHEA:25876]

Not placed at a step:
Other members. Genes: DC094_10235 (A0A2V1GVF5), DC094_02745 (A0A2V1H409)
